A KEGG organism pathway
Organism: Schaalia odontolytica (Prokaryotes > Bacteria > Actinomycetota > Schaalia)
Derived from the reference map by orthology, which does not show that the pathway is active here.

## Genes
FBF35_00485: peptidylprolyl isomerase [K03767; EC 5.2.1.8]
FBF35_08465: DUF2156 domain-containing protein [K14205; EC 2.3.2.3]

The pathway described above: Cationic antimicrobial peptide (CAMP) resistance - Schaalia odontolytica
KEGG pathway soo01503
Class: Human Diseases > Drug resistance: antimicrobial
